Carbohydrate-active enzymes of one genome, by CAZy family (locus or protein name [GenBank protein]).
Glycoside Hydrolases (GH) in 5 proteins; GlycosylTransferases (GT) in 26 proteins; Carbohydrate Esterases (CE) in 3 proteins; Carbohydrate-Binding Modules (CBM) in 3 proteins

GH73
  LDJ97_08250 [WYA41636.1]
GH77
  LDJ97_05085 (MalQ) [WYA41040.1]
GH191
  LDJ97_02930 [WYA42443.1]
GT2
  LDJ97_08050 [WYA41597.1]
  LDJ97_06525 [WYA41313.1]
  LDJ97_08715 [WYA41729.1]
  LDJ97_08675 [WYA41721.1]
  LDJ97_06130 [WYA41237.1]
  LDJ97_02670 [WYA42394.1]
GT4
  LDJ97_02660 [WYA42392.1]
  LDJ97_09190 (fragment) [WYA41816.1]
  LDJ97_08750 [WYA41736.1]
  LDJ97_02945 (PelF) [WYA42446.1]
GT4+CE4
  LDJ97_02905 [WYA42438.1]
GT5
  LDJ97_05060 [WYA41035.1]
GT9
  LDJ97_06135 [WYA41238.1]
  LDJ97_05705 [WYA41155.1]
  LDJ97_06140 [WYA41239.1]
  LDJ97_06150 [WYA41241.1]
  LDJ97_02650 [WYA42391.1]
GT19
  LDJ97_03770 (LpxB) [WYA42600.1]
GT28
  LDJ97_01870 (MurG) [WYA42245.1]
GT30
  LDJ97_08340 (TrmB) [WYA41654.1]
GT35
  LDJ97_05080 [WYA41039.1]
GT51
  LDJ97_06055 [WYA41222.1]
  LDJ97_03700 (PbpC) [WYA42587.1]
GT104
  LDJ97_04320 (EarP) [WYA42707.1]
GT119
  LDJ97_00140 [WYA41945.1]
  LDJ97_05845 (RodA) [WYA41182.1]
CE9
  LDJ97_06330 (NagA) [WYA41276.1]
CE11
  LDJ97_03750 (LpxC) [WYA42596.1]
CBM48+GH13
  LDJ97_05075 (GlgB) [WYA41038.1]
  LDJ97_04830 [WYA42805.1]
CBM50+CBM50
  LDJ97_06805 [WYA41369.1]

The entry described above is Fusobacterium nucleatum KCOM3182.